A KEGG organism pathway
Organism: Qipengyuania citrea (Prokaryotes > Bacteria > Alphaproteobacteria > Qipengyuania)
Derived from the reference map by orthology, which does not show that the pathway is active here.

[Reaction sequence 1]
(1) L-Glutamate => gamma-L-Glutamyl-L-cysteine. ATP + L-Glutamate + L-Cysteine <=> ADP + Orthophosphate + gamma-L-Glutamyl-L-cysteine (R00894, EC 6.3.2.2). Catalysed by glutamate---cysteine ligase: NCF85_09230.
(2) gamma-L-Glutamyl-L-cysteine => Glutathione. ATP + gamma-L-Glutamyl-L-cysteine + Glycine <=> ADP + Orthophosphate + Glutathione (R00497, EC 6.3.2.3). Catalysed by glutathione synthase: gshB (NCF85_06305).

[Further reactions]
5-Oxoproline => L-Glutamate. ATP + 5-Oxoproline + 2 H2O <=> ADP + Orthophosphate + L-Glutamate (R00251, EC 3.5.2.9). Catalysed by 5-oxoprolinase (ATP-hydrolysing): NCF85_12070.
NADPH + Glutathione disulfide => NADP+ + Glutathione. 2 Glutathione + NADP+ <=> Glutathione disulfide + NADPH + H+ (R00115, EC 1.8.1.7). Catalysed by glutathione reductase (NADPH): gorA (NCF85_03765), NCF85_12825.
Glutathione => Glutathione disulfide. Hydrogen peroxide + 2 Glutathione <=> Glutathione disulfide + 2 H2O (R00274, EC 1.11.1.9). Catalysed by glutathione peroxidase: NCF85_06955.
Glutathione => Cys-Gly + L-Glutamate. Glutathione + H2O <=> Cys-Gly + L-Glutamate (R00494, EC 3.4.19.13). Catalysed by gamma-glutamyltranspeptidase / glutathione hydrolase: ggt (NCF85_09670), ggt (NCF85_14915).
Cys-Gly => Glycine + L-Cysteine. Cys-Gly + H2O <=> L-Cysteine + Glycine (R00899, EC 3.4.11.1, 3.4.11.2). Catalysed by leucyl aminopeptidase: NCF85_02300, NCF85_03105; aminopeptidase N: pepN (NCF85_14270).
Glutathione + L-Amino acid => (5-L-Glutamyl)-L-amino acid + Cys-Gly. Glutathione + L-Amino acid <=> Cys-Gly + (5-L-Glutamyl)-L-amino acid (R01262, EC 2.3.2.2). Catalysed by gamma-glutamyltranspeptidase / glutathione hydrolase: ggt.
RX + Glutathione => R-S-Glutathione. RX + Glutathione <=> Halide + R-S-Glutathione (R03522, EC 2.5.1.18). Catalysed by glutathione S-transferase: NCF85_00855, NCF85_03070, NCF85_03390, NCF85_04395, NCF85_08990, NCF85_09485, NCF85_09495, NCF85_09510, NCF85_11710.
R-S-Glutathione => R-S-Cysteinylglycine + L-Glutamate. R-S-Glutathione + H2O <=> R-S-Cysteinylglycine + L-Glutamate (R03916, EC 2.3.2.2). Catalysed by gamma-glutamyltranspeptidase / glutathione hydrolase: ggt.
R-S-Cysteinylglycine => S-Substituted L-cysteine + Glycine. R-S-Cysteinylglycine + H2O <=> S-Substituted L-cysteine + Glycine (R04951, EC 3.4.11.1, 3.4.11.2). Catalysed by leucyl aminopeptidase: NCF85_02300, NCF85_03105; aminopeptidase N: pepN.
Glutathione => Glutathione disulfide. 2 Glutathione + ROOH <=> Glutathione disulfide + H2O + ROH (R12578, EC 1.11.1.27). Catalysed by glutaredoxin/glutathione-dependent peroxiredoxin: NCF85_04660.
NADP+ => NADPH. Isocitrate + NADP+ <=> 2-Oxoglutarate + CO2 + NADPH + H+ (R00267, EC 1.1.1.42). Catalysed by isocitrate dehydrogenase: NCF85_04430.
NADP+ => NADPH. 6-Phospho-D-gluconate + NADP+ <=> D-Ribulose 5-phosphate + CO2 + NADPH + H+ (R01528, EC 1.1.1.44). Catalysed by 6-phosphogluconate dehydrogenase: gnd (NCF85_16915).
NADP+ => NADPH. beta-D-Glucose 6-phosphate + NADP+ <=> D-Glucono-1,5-lactone 6-phosphate + NADPH + H+ (R02736, EC 1.1.1.363, 1.1.1.49). Catalysed by glucose-6-phosphate 1-dehydrogenase: zwf (NCF85_01535).
L-Ornithine => Putrescine. L-Ornithine <=> Putrescine + CO2 (R00670, EC 4.1.1.17). Catalysed by ornithine decarboxylase: NCF85_03655.

This pathway is Glutathione metabolism - Qipengyuania citrea.
KEGG pathway qci00480
Class: Metabolism > Metabolism of other amino acids

[Modules complete in this genome]
Glutathione biosynthesis, glutamate => glutathione (M00118)
